AGORA2 Prevotella shahii JCM 12083: Glycolysis/gluconeogenesis
Organism: Prevotella shahii JCM 12083
24 reactions and 24 genes.
Reactions are grouped by the subsystem they have in other AGORA2 strains.

- D-Glycerate 2-phosphate <=> H2O + Phosphoenolpyruvate in the cytoplasm. Enolase (EC 4.2.1.11), encoded by g.242275.CDS.1843 or g.242275.CDS.586.
- ADP + H+ + Phosphoenolpyruvate => ATP + Pyruvate in the cytoplasm. Pyruvate Kinase (EC 2.7.1.40), encoded by g.242275.CDS.745.
- ATP + phosphate + Pyruvate => AMP + H+ + Phosphoenolpyruvate + Diphosphate in the cytoplasm. Pyruvate,phosphate dikinase. (EC 2.7.9.1), encoded by g.242275.CDS.634.
- ATP + H2O + Pyruvate => AMP + 2 H+ + Phosphoenolpyruvate + phosphate in the cytoplasm. phosphoenolpyruvate synthase (EC 2.7.9.2), encoded by g.242275.CDS.3071.
- ATP + D-Fructose 1-phosphate => ADP + D-Fructose 1,6-bisphosphate + H+ in the cytoplasm. fructose-1-phosphate kinase (EC 2.7.1.56), encoded by g.242275.CDS.880.
- D-Fructose 1,6-bisphosphate <=> Dihydroxyacetone phosphate + Glyceraldehyde 3-phosphate in the cytoplasm. Fructose-Bisphosphate Aldolase (EC 4.1.2.13), encoded by g.242275.CDS.1370 or g.242275.CDS.1205.
- Dihydroxyacetone phosphate <=> Glyceraldehyde 3-phosphate in the cytoplasm. Triose-Phosphate Isomerase (EC 5.3.1.1), encoded by g.242275.CDS.2585.
- Glyceraldehyde 3-phosphate + NAD+ + phosphate <=> 3-Phospho-D-glyceroyl phosphate + H+ + NADH in the cytoplasm. Glyceraldehyde-3-Phosphate Dehydrogenase (EC 1.2.1.12, 1.2.1.59), encoded by g.242275.CDS.2551.
- 3-Phospho-D-glyceroyl phosphate <=> 2,3-bisphosphonato-D-glycerate(5-) + H+ in the cytoplasm. Diphosphoglyceromutase (EC 5.4.2.4), encoded by g.242275.CDS.949 or g.242275.CDS.833.
- 3-Phospho-D-glycerate + ATP <=> 3-Phospho-D-glyceroyl phosphate + ADP in the cytoplasm. Phosphoglycerate Kinase (EC 2.7.2.3), encoded by g.242275.CDS.577.
- D-Fructose 1,6-bisphosphate + H2O => D-Fructose 6-phosphate + phosphate in the cytoplasm. Fructose-Bisphosphatase (EC 3.1.3.11), encoded by g.242275.CDS.2869.
- beta-D-glucose 6-phosphate <=> D-Fructose 6-phosphate in the cytoplasm. beta-D-Glucose 6-phosphate ketol-isomerase (EC 5.3.1.9), encoded by g.242275.CDS.1637.
- ATP + D-Fructose 6-phosphate => ADP + D-Fructose 1,6-bisphosphate + H+ in the cytoplasm. Phosphofructokinase (EC 2.7.1.11), encoded by g.242275.CDS.1687 or g.242275.CDS.1130.
- D-Glucose 6-phosphate <=> D-Fructose 6-phosphate in the cytoplasm. Glucose-6-Phosphate Isomerase (EC 5.3.1.9), encoded by g.242275.CDS.1637.
- beta D-glucose <=> D-glucose in the cytoplasm. aldose 1-epimerase (glucose), reversible (EC 5.1.3.3), encoded by g.242275.CDS.343.
- ATP + D-glucose => ADP + D-Glucose 6-phosphate + H+ in the cytoplasm. Hexokinase (D-Glucose:ATP) (EC 2.7.1.1, 2.7.1.2), encoded by g.242275.CDS.385.
- D-Glucose 6-phosphate <=> beta-D-glucose 6-phosphate in the cytoplasm. alpha-D-Glucose 6-phosphate ketol-isomerase (EC 5.3.1.9), encoded by g.242275.CDS.1637.
- beta D-Glucose 1-phosphate <=> beta-D-glucose 6-phosphate in the cytoplasm. phosphoglucomutase (EC 5.4.2.2), encoded by g.242275.CDS.1552 or g.242275.CDS.1552.
- D-Glucose 1-phosphate <=> D-Glucose 6-phosphate in the cytoplasm. Phosphoglucomutase (EC 5.4.2.2, 5.4.2.5, 5.4.2.8), encoded by g.242275.CDS.472 or g.242275.CDS.1552.
- ATP + beta D-glucose => ADP + beta-D-glucose 6-phosphate + H+ in the cytoplasm. ATPD-glucose 6-phosphotransferase (EC 2.7.1.1), encoded by g.242275.CDS.385.
- dihydrolipoamide + NAD+ => H+ + lipoamide + NADH in the cytoplasm. pyruvate dehydrogenase (dihydrolipoamide dehydrogenase) (EC 1.8.1.4), encoded by g.242275.CDS.689.
- GTP + Oxaloacetate => CO2 + GDP + Phosphoenolpyruvate in the cytoplasm. Phosphoenolpyruvate Carboxykinase (GTP) (EC 4.1.1.32), encoded by g.242275.CDS.272.
- ATP + D-Tagatose 6-phosphate => ADP + H+ + D-Tagatose 1,6-biphosphate in the cytoplasm. Phosphofructokinase (EC 2.7.1.11), encoded by g.242275.CDS.1130 or g.242275.CDS.1687 or g.242275.CDS.880.
- D-Glycerate 2-phosphate <=> 3-Phospho-D-glycerate in the cytoplasm. Phosphoglycerate Mutase (EC 5.4.2.1, 5.4.2.11, 5.4.2.12), encoded by g.242275.CDS.2907.

Genes: g.242275.CDS.949, g.242275.CDS.833, g.242275.CDS.1843, g.242275.CDS.586, g.242275.CDS.1370, g.242275.CDS.1205, g.242275.CDS.2869, g.242275.CDS.880, g.242275.CDS.1637, g.242275.CDS.343, g.242275.CDS.2551, g.242275.CDS.385, g.242275.CDS.689, g.242275.CDS.272, g.242275.CDS.1687, g.242275.CDS.1130, g.242275.CDS.577, g.242275.CDS.2907, g.242275.CDS.472, g.242275.CDS.1552, g.242275.CDS.634, g.242275.CDS.3071, g.242275.CDS.745, g.242275.CDS.2585